Cytoskeleton organisation > cytoskeleton-plasma membrane-cell wall interface > integrin-like protein (AT14a)
Triticum aestivum, MapMan bin assignment (PLAZA 5.0)

Identifier: 20.6.1
Parent bin: Cytoskeleton organisation > cytoskeleton-plasma membrane-cell wall interface

Genes assigned to this bin (6):
LOC123048322 LOC123084934 LOC123093104 LOC123098378 LOC123184375 TraesCS2B03G0121200
